Organism: Lupinus albus
Source: MapMan bin assignment (PLAZA 5.0)

Genes assigned to this bin (1):
- Lalb_Chr11g0071861

MapMan bin: Cell cycle organisation > mitosis and meiosis > meiotic recombination > meiotic crossover > class II interference-insensitive crossover pathway > MUS81-independent pathway > crosslink repair helicase (HRQ1)
Identifier: 13.3.5.5.2.2.3
Parent bin: Cell cycle organisation > mitosis and meiosis > meiotic recombination > meiotic crossover > class II interference-insensitive crossover pathway > MUS81-independent pathway
